MapMan bin: Chromatin organisation > DNA methylation > ROS1-mediated DNA demethylation > ROS1-recruitment complex > component IDM1
Species: Malus domestica
Database: MapMan bin assignment (PLAZA 5.0)
Identifier: 12.5.3.2.2
Parent bin: Chromatin organisation > DNA methylation > ROS1-mediated DNA demethylation > ROS1-recruitment complex

Genes assigned to this bin (2):
- MD03G1241200
- MD11G1260600
